Organism: Sulfurimonas paralvinellae. Proteins placed by automatic annotation (unreviewed entries).

Sub-pathway: protein N(6)-(lipoyl)lysine from octanoyl-[acyl-carrier-protein]
Step 1 of 2: lipoyl(octanoyl) transferase (EC 2.3.1.181). Genes: lipB (FM071_05575, A0A7M1B7T3)
  octanoyl-[ACP] + L-lysyl-[protein] = N(6)-octanoyl-L-lysyl-[protein] + holo-[ACP] + H(+) [RHEA:17665]
Step 2 of 2: lipoyl synthase (EC 2.8.1.8). Genes: lipA (FM071_05570, A0A7M1BAI4)
  [[Fe-S] cluster scaffold protein carrying a second [4Fe-4S](2+) cluster] + N(6)-octanoyl-L-lysyl-[protein] + 2 oxidized [2Fe-2S]-[ferredoxin] + 2 S-adenosyl-L-methionine + 4 H(+) = [[Fe-S] cluster scaffold protein] + N(6)-[(R)-dihydrolipoyl]-L-lysyl-[protein] + 4 Fe(3+) + 2 hydrogen sulfide + 2 5'-deoxyadenosine + 2 L-methionine + 2 reduced [2Fe-2S]-[ferredoxin] [RHEA:16585]

Pathway: protein lipoylation via endogenous pathway (protein modification) in Sulfurimonas paralvinellae.
